AGORA2 Bacillus halotolerans RRC 101: Histidine metabolism
Organism: Bacillus halotolerans RRC 101
18 reactions and 38 genes.

1. ATP phosphoribosyltransferase, EC 2.4.2.17
   ATP + 5-Phospho-alpha-D-ribose 1-diphosphate → Diphosphate + 1-(5-Phosphoribosyl)-ATP  (cytosol)
   Genes: (L236_RS0117615 or hisG) or (unknown gene and (L236_RS0117620 or WP_024122984.1))

2. phosphoribosyl-ATP pyrophosphatase, EC 3.6.1.31
   H2O + 1-(5-Phosphoribosyl)-ATP → H+ + Diphosphate + 1-(5-Phosphoribosyl)-AMP  (cytosol)
   Genes: L236_RS0117585 and L236_RS0117585

3. phosphoribosyl-AMP cyclohydrolase, EC 3.5.4.19
   H2O + 1-(5-Phosphoribosyl)-AMP → 1-(5-Phosphoribosyl)-5-[(5-phosphoribosylamino)methylideneamino]imidazole-4-carboxamide  (cytosol)
   Genes: L236_RS0117585 and L236_RS0117585

4. 1-(5-phosphoribosyl)-5-[(5-phosphoribosylamino)methylideneamino)imidazole-4-carboxamide isomerase, EC 5.3.1.16
   1-(5-Phosphoribosyl)-5-[(5-phosphoribosylamino)methylideneamino]imidazole-4-carboxamide ⇌ 5-[(5-phospho-1-deoxyribulos-1-ylamino)methylideneamino]-1-(5-phosphoribosyl)imidazole-4-carboxamide  (cytosol)
   Genes: L236_RS0117595 or WP_024122979.1

5. Imidazole-glycerol-3-phosphate synthase, EC 2.4.2.-
   L-glutamine + 5-[(5-phospho-1-deoxyribulos-1-ylamino)methylideneamino]-1-(5-phosphoribosyl)imidazole-4-carboxamide → 5-Amino-1-(5-Phospho-D-ribosyl)imidazole-4-carboxamide + D-erythro-1-(Imidazol-4-yl)glycerol 3-phosphate + L-glutamate + H+  (cytosol)
   Genes: L236_RS0117600 and (L236_RS0117590 or WP_024122978.1)

6. imidazoleglycerol-phosphate dehydratase, EC 4.2.1.19
   D-erythro-1-(Imidazol-4-yl)glycerol 3-phosphate → H2O + 3-(Imidazol-4-yl)-2-oxopropyl phosphate  (cytosol)
   Genes: (WP_024122981.1 or L236_RS0117605) or L236_RS0113510

7. Histidinol-phosphate aminotransferase (EC 2.6.1.9)
   2-Oxoglutarate + L-Histidinol phosphate ⇌ L-glutamate + 3-(Imidazol-4-yl)-2-oxopropyl phosphate  (cytosol)
   Genes: L236_RS0110850 and L236_RS0110850

8. histidinol-phosphatase, EC 3.1.3.15
   H2O + L-Histidinol phosphate → L-Histidinol + phosphate  (cytosol)
   Genes: WP_024122501.1 or L236_RS0114800

9. histidinol dehydrogenase, EC 1.1.1.23
   H2O + L-Histidinol + 2 NAD+ → 3 H+ + L-histidine + 2 NADH  (cytosol)
   Genes: L236_RS0117610 or WP_024122982.1

10. Histidase, EC 4.3.1.3
   L-histidine → Ammonium + Urocanate  (cytosol)
   Genes: L236_RS0120060 or WP_024123408.1

11. Urocanase, EC 4.2.1.49
   H2O + Urocanate → 4-Imidazolone-5-propanoate  (cytosol)
   Genes: L236_RS0120065 or WP_024123409.1

12. Imidazolonepropionase, EC 3.5.2.7
   4-Imidazolone-5-propanoate + H2O → N-Formimidoyl-L-glutamate + H+  (cytosol)
   Genes: (L236_RS0120070 or WP_024123410.1) or (WP_024123509.1 or L236_RS0120595)

13. formimidoylglutamase, EC 3.5.3.8
   N-Formimidoyl-L-glutamate + H2O + H+ → Formamide + L-glutamate  (cytosol)
   Genes: L236_RS0120075 or L236_RS0102575

14. L-histidinol:NAD+ oxidoreductase
   L-Histidinol + NAD+ ⇌ H+ + L-Histidinal + NADH  (cytosol)
   Genes: (L236_RS0117610 or WP_024122982.1) or (WP_024122982.1 or L236_RS0117610)

15. L-histidinal:NAD+ oxidoreductase
   H2O + L-Histidinal + NAD+ → 2 H+ + L-histidine + NADH  (cytosol)
   Genes: (L236_RS0117610 or WP_024122982.1) or (L236_RS0117610 or WP_024122982.1)

16. Imidazole Acetaldeyde Dehydrogenase, EC 1.2.1.3
   H2O + imidazole-4-acetaldehyde + NAD+ → 2 H+ + imidazol-4-ylacetate + NADH  (cytosol)
   Genes: L236_RS0120370 or WP_024120086.1 or WP_024120534.1 or WP_024123271.1 or L236_RS0119270 or L236_RS0103065 or WP_024123469.1 or L236_RS0110065

17. iad[c] amidohydrolase, EC 3.5.1.4
   H2O + Indole-3-acetamide → indole-3-acetate + Ammonium  (cytosol)
   Genes: L236_RS0106745

18. N-Formyl-L-aspartate amidohydrolase
   H2O + N-Formyl-L-aspartate ⇌ L-aspartate + Formate  (cytosol)
   Genes: L236_RS0115945

Genes: L236_RS0117615, hisG, L236_RS0117620, WP_024122984.1, L236_RS0120075, L236_RS0102575, L236_RS0120060, WP_024123408.1, L236_RS0117610, WP_024122982.1, WP_024122501.1, L236_RS0114800, L236_RS0110850, L236_RS0117600, L236_RS0117590, WP_024122978.1, WP_024122981.1, L236_RS0117605, L236_RS0113510, L236_RS0120370, WP_024120086.1, WP_024120534.1, WP_024123271.1, L236_RS0119270, L236_RS0103065, WP_024123469.1, L236_RS0110065, L236_RS0106745, L236_RS0120070, WP_024123410.1, WP_024123509.1, L236_RS0120595, L236_RS0115945, L236_RS0117585, L236_RS0117595, WP_024122979.1, L236_RS0120065, WP_024123409.1